A KEGG organism pathway
Organism: Mustela nigripes (black-footed ferret) (Eukaryotes > Animals > Mammals > Carnivora)
Genes are placed on KEGG's reference pathway by orthology. The organism may not use every step.

Reaction sequence 1:
(1) Lactosylceramide => Globotriaosylceramide. UDP-D-galactose + Lactosylceramide <=> UDP + Globotriaosylceramide (R05960, EC 2.4.1.228). Catalysed by lactosylceramide 4-alpha-galactosyltransferase: A4GALT (132019149).
(2) Globotriaosylceramide => Globoside. UDP-N-acetyl-D-galactosamine + Globotriaosylceramide <=> UDP + Globoside (R05962, EC 2.4.1.79). Catalysed by galactosylgalactosylglucosylceramide beta-D-acetylgalactosaminyltransferase: B3GALNT1 (132012076).

Further reactions:
Lactosylceramide => iGb3-Cer. UDP-D-galactose + Lactosylceramide <=> UDP + iGb3-Cer (R11320, EC 2.4.1.87). Catalysed by alpha-1,3-galactosyltransferase 2: A3GALT2 (132002155).
iGb3-Cer => iGb4-Cer. UDP-N-acetyl-D-galactosamine + iGb3-Cer <=> UDP + iGb4-Cer (R11321, EC 2.4.1.79). Catalysed by galactosylgalactosylglucosylceramide beta-D-acetylgalactosaminyltransferase: B3GALNT1.
iGb4-Cer => (Gal)2 (GalNAc)2 (Glc)1 (Cer)1. UDP-N-acetyl-D-galactosamine + iGb4-Cer <=> UDP + G02977 (R11322, EC 2.4.1.88). Catalysed by globoside alpha-N-acetylgalactosaminyltransferase: GBGT1 (132024290).
Globotriaosylceramide => Lactosylceramide. H2O + Globotriaosylceramide <=> D-Galactose + Lactosylceramide (R05961, EC 3.2.1.22). Catalysed by alpha-galactosidase: GLA (132007308).
Globoside => Globotriaosylceramide. H2O + Globoside <=> N-Acetyl-D-galactosamine + Globotriaosylceramide (R05963, EC 3.2.1.52). Catalysed by hexosaminidase: HEXA (131999193), HEXB (132028731).
Globoside => Galactosylgloboside. UDP-D-galactose + Globoside <=> UDP + Galactosylgloboside (R05964, EC 2.4.1.-). Catalysed by beta-1,3-galactosyltransferase 5: B3GALT5 (132010342).
(Gal)4 (GalNAc)1 (Glc)1 (GlcNAc)1 (Cer)1 => (Gal)4 (GalNAc)1 (Glc)1 (GlcNAc)1 (LFuc)1 (Cer)1. GDP-L-fucose + G00103 <=> GDP + G00104 (R05904, EC 2.4.1.152). Catalysed by 4-galactosyl-N-acetylglucosaminide 3-alpha-L-fucosyltransferase: FUT9 (132018305).
Galactosylgloboside => Monosialylgalactosylgloboside. CMP-N-acetylneuraminate + Galactosylgloboside <=> CMP + Monosialylgalactosylgloboside (R05967, EC 2.4.3.2). Catalysed by beta-galactoside alpha-2,3-sialyltransferase (sialyltransferase 4A): ST3GAL1 (132014316); beta-galactoside alpha-2,3-sialyltransferase (sialyltransferase 4B): ST3GAL2 (132006114).
Monosialylgalactosylgloboside => V3(NeuAc)2-Gb5Cer. Monosialylgalactosylgloboside + CMP-N-acetylneuraminate <=> V3(NeuAc)2-Gb5Cer + CMP (R13175, EC 2.4.3.8). Catalysed by alpha-N-acetylneuraminate alpha-2,8-sialyltransferase (sialyltransferase 8A): ST8SIA1 (132019570).
Galactosylgloboside => Globo-H. GDP-L-fucose + Galactosylgloboside <=> GDP + Globo-H (R05968, EC 2.4.1.69). Catalysed by galactoside 2-L-fucosyltransferase 1/2: 132004756, FUT1 (132005251), FUT2 (132005746).
Globo-H => Globo-A. Globo-H + UDP-N-acetyl-D-galactosamine <=> Globo-A + UDP (R13171, EC 2.4.1.40). Catalysed by histo-blood group ABO system transferase: ABO (132024288).
Globo-H => Globo-B. Globo-H + UDP-D-galactose <=> Globo-B + UDP (R13172, EC 2.4.1.37). Catalysed by histo-blood group ABO system transferase: ABO.
Globoside => Forssman antigen. UDP-N-acetyl-D-galactosamine + Globoside <=> UDP + Forssman antigen (R05965, EC 2.4.1.88). Catalysed by globoside alpha-N-acetylgalactosaminyltransferase: GBGT1.
Forssman antigen => Globoside. H2O + Forssman antigen <=> N-Acetyl-D-galactosamine + Globoside (R05966, EC 3.2.1.49). Catalysed by alpha-N-acetylgalactosaminidase: NAGA (132019160).
Globoside => IV4-alpha-Gal-Gb4Cer. UDP-D-galactose + Globoside <=> UDP + IV4-alpha-Gal-Gb4Cer (R11376, EC 2.4.1.228). Catalysed by lactosylceramide 4-alpha-galactosyltransferase: A4GALT.
IV4-alpha-Gal-Gb4Cer => NORint. UDP-N-acetyl-D-galactosamine + IV4-alpha-Gal-Gb4Cer <=> UDP + NORint (R11379, EC 2.4.1.79). Catalysed by galactosylgalactosylglucosylceramide beta-D-acetylgalactosaminyltransferase: B3GALNT1.
NORint => NOR2 antigen. UDP-D-galactose + NORint <=> UDP + NOR2 antigen (R11377, EC 2.4.1.228). Catalysed by lactosylceramide 4-alpha-galactosyltransferase: A4GALT.

Name of this pathway: Glycosphingolipid biosynthesis - globo and isoglobo series - Mustela nigripes (black-footed ferret)
KEGG pathway mnp00603
Class: Metabolism > Glycan biosynthesis and metabolism

Modules complete in this genome:
Glycosphingolipid biosynthesis, globo-series, LacCer => Gb4Cer (M00068)
